Cell wall organisation > lignin > monolignol biosynthesis > caffeic acid O-methyltransferase (COMT)
Eragrostis curvula, MapMan bin assignment (PLAZA 5.0)

Identifier: 21.6.1.7
Parent bin: Cell wall organisation > lignin > monolignol biosynthesis

Genes assigned to this bin (2):
- EJB05_09290
- EJB05_09321
